phospholipases

Organism: Zea mays M37W
Source: MaizeGDB_E2P2_M37W E2P2 pathway table (computationally predicted pathway/genome database)

Reactions in order:
1. a 1-phosphatidyl-1D-myo-inositol 4,5-bisphosphate + H2O => a 1,2-diacyl-sn-glycerol + D-myo-inositol (1,4,5)-trisphosphate + H+ (EC 3.1.4.11; 3.1.4.11-RXN)
   enzyme: phosphoinositide phospholipase C, encoded by Zm00032ab013920, Zm00032ab115140, Zm00032ab236700, Zm00032ab236720, Zm00032ab411100
2. a phosphatidylcholine + H2O => phosphocholine + a 1,2-diacyl-sn-glycerol + H+ (EC 3.1.4.3; PHOSPHOLIPASE-C-RXN)
   enzyme: phospholipase C, encoded by Zm00032ab065690, Zm00032ab067220, Zm00032ab130460, Zm00032ab144640, Zm00032ab218680
3. a phosphatidylcholine + H2O => a 1-lysophosphatidylcholine + a fatty acid + H+ (EC 3.1.1.32; PHOSPHOLIPASE-A1-RXN)
   enzyme: phospholipase A1, encoded by Zm00032ab017950, Zm00032ab024420, Zm00032ab032920, Zm00032ab038720, Zm00032ab073370, Zm00032ab094340, Zm00032ab109540, Zm00032ab124840, Zm00032ab145820, Zm00032ab148360, Zm00032ab148370, Zm00032ab150370, Zm00032ab159510, Zm00032ab162920, Zm00032ab162930, Zm00032ab170560, Zm00032ab174360, Zm00032ab178210, Zm00032ab179400, Zm00032ab192420, Zm00032ab203190, Zm00032ab257670, Zm00032ab269850, Zm00032ab277500, Zm00032ab282820, Zm00032ab282850, Zm00032ab297500, Zm00032ab300180, Zm00032ab301640, Zm00032ab301800, Zm00032ab309350, Zm00032ab309360, Zm00032ab318770, Zm00032ab333020, Zm00032ab337950, Zm00032ab345140, Zm00032ab359790, Zm00032ab366780, Zm00032ab371790, Zm00032ab375600, Zm00032ab381480, Zm00032ab381510, Zm00032ab407770, Zm00032ab427190
4. a phosphatidylcholine + H2O => a 2-lysophosphatidylcholine + a fatty acid + H+ (EC 3.1.1.4; PHOSPHOLIPASE-A2-RXN)
   enzyme: phospholipase A2, encoded by Zm00032ab011310, Zm00032ab011780, Zm00032ab019340, Zm00032ab026010, Zm00032ab032770, Zm00032ab038720, Zm00032ab039410, Zm00032ab039420, Zm00032ab039430, Zm00032ab053060, Zm00032ab053080, Zm00032ab056780, Zm00032ab062150, Zm00032ab099770, Zm00032ab099860, Zm00032ab104170, Zm00032ab113820, Zm00032ab118090, Zm00032ab118100, Zm00032ab118180, Zm00032ab123380, Zm00032ab139940, Zm00032ab148510, Zm00032ab150370, Zm00032ab171700, Zm00032ab192420, Zm00032ab196950, Zm00032ab204220, Zm00032ab206880, Zm00032ab223930, Zm00032ab226050, Zm00032ab232160, Zm00032ab268620, Zm00032ab301800, Zm00032ab312490
5. a phosphatidylcholine + H2O => a phosphatidate + choline + H+ (EC 3.1.4.4; PHOSCHOL-RXN)
   enzyme: phospholipase D, encoded by Zm00032ab001530, Zm00032ab019270, Zm00032ab021940, Zm00032ab049670, Zm00032ab100560, Zm00032ab102820, Zm00032ab107340, Zm00032ab107370, Zm00032ab125970, Zm00032ab185750, Zm00032ab191140, Zm00032ab237980, Zm00032ab244210, Zm00032ab283640, Zm00032ab286560, Zm00032ab294950, Zm00032ab297880, Zm00032ab329350, Zm00032ab346700, Zm00032ab351870, Zm00032ab354990, Zm00032ab402780, Zm00032ab409200

Genes (108): Zm00032ab013920, Zm00032ab115140, Zm00032ab236700, Zm00032ab236720, Zm00032ab411100, Zm00032ab065690, Zm00032ab067220, Zm00032ab130460, Zm00032ab144640, Zm00032ab218680, Zm00032ab017950, Zm00032ab024420, Zm00032ab032920, Zm00032ab038720, Zm00032ab073370, Zm00032ab094340, Zm00032ab109540, Zm00032ab124840, Zm00032ab145820, Zm00032ab148360, Zm00032ab148370, Zm00032ab150370, Zm00032ab159510, Zm00032ab162920, Zm00032ab162930, Zm00032ab170560, Zm00032ab174360, Zm00032ab178210, Zm00032ab179400, Zm00032ab192420, Zm00032ab203190, Zm00032ab257670, Zm00032ab269850, Zm00032ab277500, Zm00032ab282820, Zm00032ab282850, Zm00032ab297500, Zm00032ab300180, Zm00032ab301640, Zm00032ab301800, Zm00032ab309350, Zm00032ab309360, Zm00032ab318770, Zm00032ab333020, Zm00032ab337950, Zm00032ab345140, Zm00032ab359790, Zm00032ab366780, Zm00032ab371790, Zm00032ab375600, Zm00032ab381480, Zm00032ab381510, Zm00032ab407770, Zm00032ab427190, Zm00032ab011310, Zm00032ab011780, Zm00032ab019340, Zm00032ab026010, Zm00032ab032770, Zm00032ab039410, Zm00032ab039420, Zm00032ab039430, Zm00032ab053060, Zm00032ab053080, Zm00032ab056780, Zm00032ab062150, Zm00032ab099770, Zm00032ab099860, Zm00032ab104170, Zm00032ab113820, Zm00032ab118090, Zm00032ab118100, Zm00032ab118180, Zm00032ab123380, Zm00032ab139940, Zm00032ab148510, Zm00032ab171700, Zm00032ab196950, Zm00032ab204220, Zm00032ab206880, Zm00032ab223930, Zm00032ab226050, Zm00032ab232160, Zm00032ab268620, Zm00032ab312490, Zm00032ab001530, Zm00032ab019270, Zm00032ab021940, Zm00032ab049670, Zm00032ab100560, Zm00032ab102820, Zm00032ab107340, Zm00032ab107370, Zm00032ab125970, Zm00032ab185750, Zm00032ab191140, Zm00032ab237980, Zm00032ab244210, Zm00032ab283640, Zm00032ab286560, Zm00032ab294950, Zm00032ab297880, Zm00032ab329350, Zm00032ab346700, Zm00032ab351870, Zm00032ab354990, Zm00032ab402780, Zm00032ab409200

Identifier: LIPASYN-PWY
Synonyms: phospholipase pathway
Pathway class: Fatty Acid and Lipid Degradation; Metabolic Clusters
Evidence in the reference record: computational

Summary (from the reference record of this pathway):
Phospholipases hydrolyze phospholipids, and are ubiquitous in all organisms. In plants, at least four types of phospholipases have been reported including phospholipase A1 (PLA1), phospholipase A2 (PLA2), phospholipase C (PLC), and phospholipase D (PLD). PLAs are directly implicated in the removal of unusual fatty acids from phospholipids for their integration into triacylglycerol. PLAs are also involved in plant signal transduction, such as responding to auxin stimulation of growth, pathogen and elicitor (reviewed in[PMID 15130548]). PLCs hydrolyze phosphotidylinositol 4,5-bisphosphate (PIP2) to inositol 1,4,5-triphosphate and diacylglycerol, and are thus important in secondary messenger pathways[PMID 11377433]. Broad physiological activities have been postulated for PLDs, including plant responses to abscisic acid, ethylene, wounding, pathogen elicitation, seed germination, water loss, and nodulation[PMID 11706190]. PLA1 and PLA2 specifically hydrolyze the sn-1 and sn-2 acyl ester bond of phospholipids, respectively. In addition to PLA, phospholipase B (PLB) sequentially removes both sn-1 and sn-2 acyl groups of phospholipids.
